D-Glutamine and D-glutamate metabolism in unclassified Clostridiales 5 (metagenomic species pangenome msp_0976)
Subsystem of Gut microbiome atlas model msp_0976, a genome-scale metabolic model of unclassified Clostridiales 5 (metagenomic species pangenome msp_0976). It holds 3 reactions.
The model file names no subsystems; reactions are grouped by the subsystem or pathway that their identifiers have in BiGG, VMH, KEGG or MetaCyc, so a group may be only a fragment of its pathway.

1. L-Glutamate racemase, EC 5.1.1.3
   L-Glutamate ⇌ D-Glutamate  (cytosol)

2. UDP-N-acetylmuramoyl-L-alanine:D-glutamate ligase(ADP-forming), EC 6.3.2.9
   ATP + D-Glutamate + UDP-N-acetylmuramoyl-L-alanine → ADP + Phosphate + H+ + UDP-N-acetylmuramoyl-L-alanyl-D-glutamate  (cytosol)

3. UDP-N-acetylmuramate:L-alanine ligase (ADP-forming), EC 6.3.2.8
   ATP + L-Alanine + UDP-MurNAc → ADP + Phosphate + H+ + UDP-N-acetylmuramoyl-L-alanine  (cytosol)